Organism: Jeotgalibacillus campisalis. Proteins placed by automatic annotation (unreviewed entries).

Member: thymidylate synthase (EC 2.1.1.45). Genes: thyA (KR50_21570, A0A0C2RCI8)
  dUMP + (6R)-5,10-methylene-5,6,7,8-tetrahydrofolate = 7,8-dihydrofolate + dTMP [RHEA:12104]

Pathway: dTTP biosynthesis (pyrimidine metabolism) in Jeotgalibacillus campisalis.
